Severe drought

Organism: Brassica napus
Source: Plant Reactome R-BNA-9928831

Inferred computationally, by protein orthology, from the curated rice pathway; names of forms and residue numbers follow that pathway's proteins.

Parent pathway: Flowering under drought stress

Steps (the source gives no order; links and order are inferred where one step's product is used by another):

Step 1. Expression of RCN1
Outputs: Homologues of RCN1
Location: nucleoplasm
Where:
  Homologues of RCN1 = any of GSBRNA2T00045264001, LOC106400147, LOC106433851, GSBRNA2T00037383001, LOC106368850, GSBRNA2T00004499001, LOC106370742, LOC106438428, GSBRNA2T00078727001, LOC106395474, GSBRNA2T00119620001, GSBRNA2T00118670001, GSBRNA2T00127731001
Next: step 2

Step 2. Translocation of RCN1
Equation: Homologues of RCN1 [nucleoplasm] -> Homologues of RCN1 [cytosol]
Next: step 3

Step 3. Formation of RCN:14-3-3 tetramer
Equation: 2 Homologues of 14-3-3 (LOC_Os02g36974) + 2 Homologues of RCN1 -> RCN:14-3-3 tetramer
Location: cytosol
Where:
  Homologues of 14-3-3 (LOC_Os02g36974) = any of GSBRNA2T00153650001, LOC111197726, LOC106438938, LOC106453223, LOC106429451, LOC111202200, GSBRNA2T00019493001, GSBRNA2T00005150001, GSBRNA2T00013874001, LOC125609154
  RCN:14-3-3 tetramer = complex of 2 Homologues of 14-3-3 (LOC_Os02g36974), 2 Homologues of RCN1
Next: step 4

Step 4. Translocation of RCN:14-3-3 tetramer
Equation: RCN:14-3-3 tetramer [cytosol] -> RCN:14-3-3 tetramer [nucleoplasm]

Step 5. Expression of ABF1
Outputs: Homologues of ABF1
Location: nucleoplasm
Where:
  Homologues of ABF1 = any of LOC106410484, GSBRNA2T00150315001, LOC106410476, LOC106397022

Participating genes (27): GSBRNA2T00004499001, GSBRNA2T00005150001, GSBRNA2T00013874001, GSBRNA2T00019493001, GSBRNA2T00037383001, GSBRNA2T00045264001, GSBRNA2T00078727001, GSBRNA2T00118670001, GSBRNA2T00119620001, GSBRNA2T00127731001, GSBRNA2T00150315001, GSBRNA2T00153650001, LOC106368850, LOC106370742, LOC106395474, LOC106397022, LOC106400147, LOC106410476, LOC106410484, LOC106429451, LOC106433851, LOC106438428, LOC106438938, LOC106453223, LOC111197726, LOC111202200, LOC125609154